Organism: Elaeis guineensis
Source: MapMan bin assignment (PLAZA 5.0)

Genes assigned to this bin (1):
- p5.00_sc02986_p0001

MapMan bin: Protein biosynthesis > organelle machinery > plastidial ribosome > large ribosomal subunit proteome > component psPSRP5
Identifier: 17.7.2.1.32
Parent bin: Protein biosynthesis > organelle machinery > plastidial ribosome > large ribosomal subunit proteome
